One subsystem of 2763669.3 (emmamglass/ProbioticsAndWomensHealth), a genome-scale metabolic model of Qiania dongpingensis: 3 reactions and 3 genes.
The model file names no subsystems; reactions are grouped by the subsystem or pathway that their identifiers have in BiGG, VMH, KEGG or MetaCyc, so a group may be only a fragment of its pathway.
Identifiers like ttj:TTHB032 are KEGG genes, often of other species, which seem to stand in for this genome's matching genes.

1. R06099, EC 3.2.1.23
   LacCer + H2O <-> alpha-D-Galactose + Glucocerebroside  (cytosol)
   Genes: ttj:TTHB032

2. Sulfatide sulfohydrolase, EC 3.1.6.1, 3.1.6.8
   Sulfatide + H2O <-> Cerebroside + Sulfate + H+  (cytosol)
   Genes: vir:X953_15095

3. Acylneuraminyl hydrolase, EC 3.2.1.18
   5-acetamido-3,5-dideoxy-D-glycero-beta-D-galacto-non-2-ulopyranosonate + Cerebroside <-> GM4 + H2O  (cytosol)
   Genes: grw:FTO74_06220

Subsystem: Sphingolipid metabolism